Folate metabolism in Kosakonia sacchari SP1
Subsystem of AGORA2 Kosakonia sacchari SP1, a genome-scale metabolic model of Kosakonia sacchari SP1, version 2.01. It holds 24 reactions and 20 genes.
Reactions are grouped by the subsystem they have in other AGORA2 strains.

reaction | equation | compartment | EC | gene rule | PMID
ADCS: 4-amino-4-deoxychorismate synthase | chorismate + L-glutamine → 4-amino-4-deoxychorismate + L-glutamate | cytoplasm | 2.6.1.85 | 1235834.3.1332_22.peg or 1235834.3.4329_21.peg | -
ADCL: 4-aminobenzoate synthase | 4-amino-4-deoxychorismate → 4-Aminobenzoate + H+ + Pyruvate | cytoplasm | 4.1.3.38 | 1235834.3.752.peg | -
DHPS: dihydropteroate synthase | 2-Amino-4-hydroxy-6-hydroxymethyl-7,8-dihydropteridine + 4-Aminobenzoate → Dihydropteroate + H2O | cytoplasm | 2.5.1.15 | folP [C813_RS25590] | -
DHFS: dihydrofolate synthase | ATP + Dihydropteroate + L-glutamate → ADP + 7,8-Dihydrofolate + H+ + phosphate | cytoplasm | 6.3.2.12 | 1235834.3.3061_11_19.peg | -
DHFOR2: dihydrofolate reductase | 7,8-Dihydrofolate + NADP+ ⇌ Folate + NADPH | cytoplasm | 1.5.1.3 | folA [C813_RS42285] | -
DHFR: Dihydrofolate Reductase | 7,8-Dihydrofolate + H+ + NADPH ⇌ NADP+ + 5,6,7,8-Tetrahydrofolate | cytoplasm | 1.5.1.3 | 1235834.3.2301_12.peg or 1235834.3.655_12.peg or 1235834.3.682_12.peg | -
FPGS_tm: TetrahydrofolateL-glutamate gamma-ligase (ADP-forming) | ATP + L-glutamate + 5,6,7,8-Tetrahydrofolate → ADP + H+ + phosphate + Tetrahydrofolyl-[Glu](2) | cytoplasm | 6.3.2.17 | 1235834.3.3061_11_19.peg | -
FOLD3: dihydropteroate synthase | 2-Amino-4-hydroxy-6-hydroxymethyl-7,8-dihydropteridine diphosphate + 4-Aminobenzoate → Dihydropteroate + Diphosphate | cytoplasm | 2.5.1.15 | 1235834.3.1743.peg | -
FPGS7: Folylpolyglutamate Synthetase (10Fthf) | 10-Formyltetrahydrofolate + ATP + 4 L-glutamate → 10-formyltetrahydrofolate-[Glu](5) + ADP + 3 H2O + H+ + phosphate | cytoplasm | 6.3.2.17 | folC [C813_RS30200] and folC [C813_RS30200] | -
AKP1: alkaline phosphatase (Dihydroneopterin) | 7,8-dihydroneopterin 3-triphosphate(4-) + 3 H2O → Dihydroneopterin + 2 H+ + 3 phosphate | cytoplasm | 3.1.3.1 | phoA [C813_RS41015] | -
DHNPA: dihydroneopterin aldolase | Dihydroneopterin → 2-Amino-4-hydroxy-6-hydroxymethyl-7,8-dihydropteridine + glycolaldehyde | cytoplasm | 4.1.2.25 | 1235834.3.1838_7.peg | -
HPPK: 2-amino-4-hydroxy-6-hydroxymethyldihydropteridine diphosphokinase | 2-Amino-4-hydroxy-6-hydroxymethyl-7,8-dihydropteridine + ATP → 2-Amino-4-hydroxy-6-hydroxymethyl-7,8-dihydropteridine diphosphate + AMP + H+ | cytoplasm | 2.7.6.3 | 1235834.3.2386.peg | -
DAPMDH: Meso-diaminopimelate D-dehydrogenase | meso-2,6-Diaminoheptanedioate + H2O + NADP+ ⇌ H+ + L-2-Amino-6-oxopimelate + NADPH + Ammonium | cytoplasm | 1.4.1.16 | 1235834.3.2075.peg | -
DNTPPA: Dihydroneopterin triphosphate pyrophosphatase | 7,8-dihydroneopterin 3-triphosphate(4-) + H2O → Dihydroneopterin monophosphate + H+ + Diphosphate | cytoplasm | 3.6.1.- | - | -
DNMPPA: Dihydroneopterin monophosphate dephosphorylase | Dihydroneopterin monophosphate + H2O → Dihydroneopterin + phosphate | cytoplasm | 3.6.1.- | - | -
FTHFCL: 5-Formethyltetrahydrofolate Cyclo-Ligase | 5-formyltetrahydrofolate(2-) + ATP → ADP + 5,10-Methenyltetrahydrofolate + phosphate | cytoplasm | 6.3.3.2 | C813_RS26860 | -
MTHFC: Methenyltetrahydrofolate Cyclohydrolase | H2O + 5,10-Methenyltetrahydrofolate ⇌ 10-Formyltetrahydrofolate + H+ | cytoplasm | 3.5.4.9 | folD [C813_RS40215] and folD [C813_RS40215] | -
FTHFD: formyltetrahydrofolate deformylase | 10-Formyltetrahydrofolate + H2O → Formate + H+ + 5,6,7,8-Tetrahydrofolate | cytoplasm | 3.5.1.10 | purU [C813_RS33505] | -
MTHFD: Methylenetetrahydrofolate Dehydrogenase (NADP) | 5,10-Methylenetetrahydrofolate + NADP+ ⇌ 5,10-Methenyltetrahydrofolate + NADPH | cytoplasm | 1.5.1.5 | folD [C813_RS40215] and folD [C813_RS40215] | -
METFR: methylenetetrahydrofolate reductase NADPH2 | 5-Methyltetrahydrofolate + NADP+ ⇌ 2 H+ + 5,10-Methylenetetrahydrofolate + NADPH | cytoplasm | 1.5.1.20 | metF [C813_RS45445] | -
r0120: GTP 7, 8-8, 9-Dihydrolase | GTP + H2O → Formamidopyrimidine nucleoside triphosphate | cytoplasm | 3.5.4.16 | folE [C813_RS30765] | -
r0775: Formamidopyrimidine Nucleoside Triphosphate 7, 8-8, 9-Dihydrolase | Formamidopyrimidine nucleoside triphosphate + H2O → 2,5-Diaminopyrimidine nucleoside triphosphate + Formate + H+ | cytoplasm | 3.5.4.16 | folE [C813_RS30765] | -
r0777: GTP 7, 8-8, 9-Dihydrolase | 2,5-Diaminopyrimidine nucleoside triphosphate → 2,5-Diamino-6-(5-triphosphoryl-3,4-trihydroxy-2-oxopentyl)- amino-4-oxopyrimidine | cytoplasm | 3.5.4.16 | folE [C813_RS30765] | -
r0708: 2-Amino-4-Hydroxy-6- (Erythro-1, 2, 3-Trihydroxypropyl) Dihydropteridine Triphosphate 7, 8-8, 9-Dihydrolase | 7,8-dihydroneopterin 3-triphosphate(4-) + H2O → 2,5-Diamino-6-(5-triphosphoryl-3,4-trihydroxy-2-oxopentyl)- amino-4-oxopyrimidine | cytoplasm | 3.5.4.16 | folE [C813_RS30765] | -

Genes: 1235834.3.752.peg, 1235834.3.1332_22.peg, 1235834.3.4329_21.peg, phoA, 1235834.3.2075.peg, folA, 1235834.3.2301_12.peg, 1235834.3.655_12.peg, 1235834.3.682_12.peg, 1235834.3.3061_11_19.peg, 1235834.3.1838_7.peg, folP, 1235834.3.1743.peg, folC, C813_RS26860, purU, 1235834.3.2386.peg, metF, folD, folE